RNA polymerase in Arcobacter nitrofigilis DSM 7299

Genome GCF_000092245.1 (Campylobacterota); 6 of 16 orthologous groups present.

- RpoA, DNA-directed RNA polymerase, alpha subunit/40 kD subunit (COG0202): ARNIT_RS07135 (WP_013135231.1, 332 aa)
- RpoB, DNA-directed RNA polymerase, beta subunit/140 kD subunit (COG0085): ARNIT_RS13080 (WP_013136410.1, 1381 aa)
- RpoC, DNA-directed RNA polymerase, beta' subunit/160 kD subunit (COG0086): ARNIT_RS13075 (WP_013136409.1, 1508 aa)
- RpoD, DNA-directed RNA polymerase, sigma subunit (sigma70/sigma32) (COG0568): ARNIT_RS07065 (WP_223294371.1, 638 aa)
- RpoN, DNA-directed RNA polymerase specialized sigma subunit, sigma54 homolog (COG1508): ARNIT_RS00275 (WP_013133870.1, 415 aa)
- RpoZ, DNA-directed RNA polymerase, subunit K/omega (COG1758): ARNIT_RS04615 (WP_013134728.1, 70 aa)
Not found in this genome: RpoE (COG1595), RpoE (COG3343), RpoEps (COG5503), RpoF (COG1460), FliA (COG1191), RPB5 (COG2012), RPB7 (COG1095), RPB9 (COG1594), RPB11 (COG1761), RPC10 (COG1996)
